Organism: Hydrogenobacter hydrogenophilus. Proteins placed by automatic annotation (unreviewed entries).

Sub-pathway: spermidine from putrescine
Step 1 of 1: spermidine synthase (EC 2.5.1.16). Genes: speE (SAMN06265353_0196, A0A285NP53)
  S-adenosyl 3-(methylsulfanyl)propylamine + putrescine = S-methyl-5'-thioadenosine + spermidine + H(+) [RHEA:12721]

Pathway: spermidine biosynthesis (amine and polyamine biosynthesis) in Hydrogenobacter hydrogenophilus.
